Vesicle trafficking > post-Golgi trafficking > vesicle tethering > RAB-GTPase membrane association > RAB-GDI displacement factor (GDF) activities > H-class Rab-GDF protein
Utricularia gibba, MapMan bin assignment (PLAZA 5.0)

Identifier: 22.3.4.4.3.3
Parent bin: Vesicle trafficking > post-Golgi trafficking > vesicle tethering > RAB-GTPase membrane association > RAB-GDI displacement factor (GDF) activities

Genes assigned to this bin (1):
- unitig_0.g1149
